7-cyano-7-deazaguanine biosynthesis in Nitrosotalea sinensis

Class: Purine metabolism. Proteins placed by automatic annotation (unreviewed entries).

Member: 7-carboxy-7-deazaguanine synthase (EC 4.3.99.3). Genes: queE (NSIN_20040, A0A2H1EF73)
  6-carboxy-5,6,7,8-tetrahydropterin + H(+) = 7-carboxy-7-carbaguanine + NH4(+) [RHEA:27974]
